Tricarboxylic acid cycle in Chlorocebus sabaeus

Class: Carbohydrate metabolism. Proteins placed by automatic annotation (unreviewed entries).

Sub-pathway: isocitrate from oxaloacetate
Step 1 of 2: citrate synthase (unknown stereospecificity) (EC 2.3.3.16); citrate (Si)-synthase (EC 2.3.3.1). Genes: ENSCSAG00000005183.1 (A0A0D9QYR5)
  oxaloacetate + acetyl-CoA + H2O = citrate + CoA + H(+) [RHEA:16845]
Step 2 of 2: aconitate hydratase (EC 4.2.1.3). Genes: ENSCSAG00000005807.1 (A0A0D9R0H6)
  citrate = D-threo-isocitrate [RHEA:10336]

Sub-pathway: succinyl-CoA from 2-oxoglutarate (dehydrogenase route)
Step 1 of 1: dihydrolipoyllysine-residue succinyltransferase (EC 2.3.1.61). Genes: ENSCSAG00000012278.1 (A0A0D9RIN0)
  N(6)-[(R)-dihydrolipoyl]-L-lysyl-[protein] + succinyl-CoA = N(6)-[(R)-S(8)-succinyldihydrolipoyl]-L-lysyl-[protein] + CoA [RHEA:15213]

Sub-pathway: succinate from succinyl-CoA (ligase route)
Step 1 of 1: succinate--CoA ligase (ADP-forming) (EC 6.2.1.5); succinate--CoA ligase (GDP-forming) (EC 6.2.1.4). Genes: SUCLG1 (A0A0D9RTM8)
  succinate + ATP + CoA = succinyl-CoA + ADP + phosphate [RHEA:17661]
  GTP + succinate + CoA = succinyl-CoA + GDP + phosphate [RHEA:22120]
Step 1 of 1: succinate--CoA ligase (GDP-forming) (EC 6.2.1.4). Genes: SUCLG2 (A0A0D9RH12)
  GTP + succinate + CoA = succinyl-CoA + GDP + phosphate [RHEA:22120]

Sub-pathway: fumarate from succinate (eukaryal route)
Step 1 of 1: succinate dehydrogenase (EC 1.3.5.1). Genes: ENSCSAG00000000860.1 (A0A0D9S8F8)
  a quinone + succinate = fumarate + a quinol [RHEA:40523]
  (S)-malate + a quinone = enol-oxaloacetate + a quinol [RHEA:79831]
  (R)-malate + a quinone = enol-oxaloacetate + a quinol [RHEA:79827]

Sub-pathway: (S)-malate from fumarate
Step 1 of 1: fumarate hydratase (EC 4.2.1.2). Genes: ENSCSAG00000009513.1 (A0A0D9RAY1)
  (S)-malate = fumarate + H2O [RHEA:12460]

Not placed at a step:
Other members. Genes: ENSCSAG00000017747.1 (A0A0D9RYT2)
